EMBL GEMs Syntrophomonas wolfei subsp wolfei str Goettingen G311: Galactose metabolism
Organism: Syntrophomonas wolfei subsp wolfei str Goettingen G311
3 reactions and 1 gene.
The model file names no subsystems; reactions are grouped by the subsystem or pathway that their identifiers have in BiGG, VMH, KEGG or MetaCyc, so a group may be only a fragment of its pathway.

- Alpha-D-Galactose 1-phosphate + H+ + UTP <-> Diphosphate + UDPgalactose in the cytosol. Galactose 1 phosphate uridylyltransferase (EC 2.7.7.64), encoded by WP_049750087.1.
- H2O + Tryptophanyl-beta-D-glucuronide -> D-Glucuronate + H+ + L-Tryptophan in the cytosol. Beta-glucuronidase (tryptophanyl), no gene assigned.
- L-Tryptophan + UDP-D-glucuronate <-> UDP + Tryptophanyl-beta-D-glucuronide in the cytosol. Glucuronosyltransferase (tryptophanyl), no gene assigned.